Organism: Sphingomonas paucimobilis NBRC 13935. Proteins placed by automatic annotation (unreviewed entries).

Member: ribonucleoside-diphosphate reductase (EC 1.17.4.1). Genes: nrdB (SP6_17_00280, A0A0C9MRG0), nrdA (SP6_17_00240, A0A0C9NAN8)
  a 2'-deoxyribonucleoside 5'-diphosphate + [thioredoxin]-disulfide + H2O = a ribonucleoside 5'-diphosphate + [thioredoxin]-dithiol [RHEA:23252]

Pathway: DNA replication (genetic information processing) in Sphingomonas paucimobilis NBRC 13935.
